Protein modification > phosphorylation > TKL protein kinase superfamily > LRR-VIII protein kinase families > protein kinase (LRR-VIII-2)
Oryza alta, MapMan bin assignment (PLAZA 5.0)

Identifier: 18.4.1.8.2
Parent bin: Protein modification > phosphorylation > TKL protein kinase superfamily > LRR-VIII protein kinase families

Genes assigned to this bin (22):
- GWHGAZTO017328
- GWHGAZTO031437
- GWHGAZTO031442
- GWHGAZTO031444
- GWHGAZTO033571
- GWHGAZTO033581
- GWHGAZTO033599
- GWHGAZTO033606
- GWHGAZTO047115
- GWHGAZTO047117
- GWHGAZTO047123
- GWHGAZTO047124
- GWHGAZTO050921
- GWHGAZTO069052
- GWHGAZTO081117
- GWHGAZTO082588
- GWHGAZTO082592
- GWHGAZTO082598
- GWHGAZTO082605
- GWHGAZTO093883
- GWHGAZTO093887
- GWHGAZTO097355
